Pectobacterium parmentieri HC

Carbohydrate-active enzymes of this genome, by CAZy family (locus or protein name [GenBank protein]).
Taxonomy ID: 1905730
Lineage: cellular organisms; Bacteria; Pseudomonadati; Pseudomonadota; Gammaproteobacteria; Enterobacterales; Pectobacteriaceae; Pectobacterium
Glycoside Hydrolases (GH) in 53 proteins; GlycosylTransferases (GT) in 39 proteins; Polysaccharide Lyases (PL) in 14 proteins; Carbohydrate Esterases (CE) in 7 proteins; Carbohydrate-Binding Modules (CBM) in 12 proteins

GH1
  GMW39_06190 (AscB) [QHQ15488.1]
  GMW39_14205 [QHQ16896.1]
  GMW39_00190 [QHQ14441.1]
  GMW39_18825 [QHQ17681.1]
  GMW39_15520 (AscB) [QHQ17120.1]
  GMW39_05180 (AscB) [QHQ18709.1]
  GMW39_18940 [QHQ17702.1]
  GMW39_04835 (AscB) [QHQ15259.1]
GH3
  GMW39_03970 (BglX) [QHQ15107.1]
  GMW39_21420 [QHQ18121.1]
  GMW39_04570 (NagZ) [QHQ15213.1]
GH5+CBM3
  GMW39_05555 [QHQ15378.1]
GH8
  GMW39_18660 (BcsZ) [QHQ17650.1]
GH12
  GMW39_03720 [QHQ15063.1]
GH13
  GMW39_11140 (TreC) [QHQ16361.1]
GH23
  GMW39_12865 (MltF) [QHQ16673.1]
  GMW39_22790 (SltY) [QHQ18366.1]
  GMW39_01465 (MltC) [QHQ14659.1]
  GMW39_04025 [QHQ15117.1]
  GMW39_12255 [QHQ16563.1]
GH23+CBM50+CBM50
  GMW39_13315 (MltD) [QHQ16751.1]
GH24
  GMW39_15360 [QHQ17092.1]
  GMW39_00885 [QHQ14564.1]
  GMW39_10535 [QHQ16264.1]
GH28
  GMW39_01910 [QHQ14737.1]
  GMW39_02395 [QHQ14830.1]
  GMW39_11635 [QHQ16453.1]
GH31
  GMW39_05475 [QHQ15363.1]
GH32
  GMW39_16955 [QHQ17361.1]
GH33
  GMW39_23555 [QHQ18508.1]
GH36
  GMW39_14890 [QHQ17010.1]
  GMW39_06635 [QHQ18727.1]
GH42
  GMW39_12380 [QHQ16585.1]
  GMW39_05430 [QHQ15355.1]
GH43+CBM91
  GMW39_23080 [QHQ18420.1]
  GMW39_14440 [QHQ16932.1]
GH53
  GMW39_12375 [QHQ16584.1]
GH53+CBM13
  GMW39_14220 [QHQ16898.1]
GH65
  GMW39_15535 [QHQ17123.1]
GH73
  GMW39_09290 (FlgJ) [QHQ16047.1]
GH77
  GMW39_21520 (MalQ) [QHQ18139.1]
GH102
  GMW39_01605 (MltA) [QHQ14681.1]
GH103
  GMW39_01855 (MltB) [QHQ14727.1]
GH104
  GMW39_10430 [QHQ16244.1]
GH105
  GMW39_23745 [QHQ18544.1]
  GMW39_00100 [QHQ14426.1]
GH186
  GMW39_04400 (MdoG) [QHQ18699.1]
GHnc
  GMW39_01290 [QHQ14632.1]
  GMW39_09900 [QHQ16154.1]
  GMW39_04525 (MltG) [QHQ15206.1]
GT1
  GMW39_13540 [QHQ16783.1]
GT2
  GMW39_18650 (BcsA) [QHQ17648.1]
  GMW39_11955 (ArnC) [QHQ16504.1]
  GMW39_19215 [QHQ17751.1]
  GMW39_15860 [QHQ17178.1]
  GMW39_03420 [QHQ15005.1]
  GMW39_19050 [QHQ17721.1]
  GMW39_03445 [QHQ15010.1]
  GMW39_03425 [QHQ15006.1]
  GMW39_05825 [QHQ15425.1]
GT4
  GMW39_20150 [QHQ17917.1]
  GMW39_15855 [QHQ18833.1]
  GMW39_03440 (fragment) [QHQ15009.1]
  GMW39_20210 (WaaB) [QHQ17929.1]
  GMW39_20220 [QHQ17931.1]
  GMW39_15850 [QHQ17177.1]
GT5
  GMW39_21460 (GlgA) [QHQ18128.1]
GT8
  GMW39_20200 [QHQ17927.1]
  GMW39_20205 (WaaO) [QHQ17928.1]
GT9
  GMW39_20235 (RfaC) [QHQ17934.1]
  GMW39_20240 (RfaF) [QHQ17935.1]
  GMW39_20225 (RfaQ) [QHQ17932.1]
GT19
  GMW39_01780 (LpxB) [QHQ14715.1]
GT26
  GMW39_21150 (RffM) [QHQ18075.1]
GT28
  GMW39_23235 (MurG) [QHQ18450.1]
GT30
  GMW39_20160 [QHQ17919.1]
GT35
  GMW39_21470 (fragment) [QHQ18130.1]
  GMW39_21515 (MalP) [QHQ18138.1]
  GMW39_21465 [QHQ18129.1]
GT51
  GMW39_17425 (MtgA) [QHQ17433.1]
  GMW39_13175 (MrcB) [QHQ16727.1]
  GMW39_21775 (MrcA) [QHQ18188.1]
GT56
  GMW39_21140 [QHQ18073.1]
GT83
  GMW39_11940 (ArnT) [QHQ16501.1]
GT119
  GMW39_23230 (FtsW) [QHQ18449.1]
  GMW39_02760 (MrdB) [QHQ14893.1]
GT120
  GMW39_21145 (WzyE) [QHQ18074.1]
GT121
  GMW39_20230 [QHQ17933.1]
GTnc
  GMW39_11105 [QHQ16355.1]
PL1
  GMW39_21920 [QHQ18213.1]
  GMW39_09790 [QHQ16135.1]
  GMW39_21925 [QHQ18214.1]
  GMW39_21915 [QHQ18212.1]
  GMW39_21930 [QHQ18215.1]
PL2
  GMW39_07605 [QHQ15750.1]
  GMW39_06050 [QHQ15465.1]
PL3
  GMW39_01905 [QHQ14736.1]
PL4
  GMW39_14570 [QHQ18821.1]
PL9
  GMW39_08460 [QHQ15901.1]
  GMW39_19275 [QHQ17762.1]
PL22
  GMW39_07735 [QHQ15773.1]
PL26
  GMW39_20450 [QHQ17975.1]
PL38
  GMW39_17420 [QHQ17432.1]
CE4+GH153
  GMW39_19055 (PgaB) [QHQ17722.1]
CE8
  GMW39_19960 [QHQ17884.1]
  GMW39_12835 [QHQ16667.1]
CE9
  GMW39_06650 (NagA) [QHQ15569.1]
  GMW39_02900 (NagA) [QHQ18686.1]
CE11
  GMW39_23265 (LpxC) [QHQ18914.1]
CE12
  GMW39_12830 [QHQ16666.1]
CBM32
  GMW39_15005 [QHQ17030.1]
CBM48+GH13
  GMW39_21450 (GlgX) [QHQ18126.1]
  GMW39_21445 (GlgB) [QHQ18125.1]
CBM50
  GMW39_08125 (MepM) [QHQ15843.1]
  GMW39_00275 (NlpD) [QHQ14457.1]
CBM50+CBM50
  GMW39_22550 (AmiB) [QHQ18322.1]
CBM63
  GMW39_06705 [QHQ15580.1]